Organism: Chitinimonas arctica R3-44, genome GCF_007431345.1 (Betaproteobacteria); 8 of 12 orthologous groups of one pathway present.

- AtpA, FoF1-type ATP synthase, alpha subunit (COG0056; EC 7.1.2.2): FNU76_RS12190 (WP_144278451.1, 513 aa)
- AtpD, FoF1-type ATP synthase, beta subunit (COG0055; EC 7.1.2.2): FNU76_RS12180 (WP_144278449.1, 472 aa)
- AtpG, FoF1-type ATP synthase, gamma subunit (COG0224; EC 7.1.2.2): FNU76_RS12185 (WP_144278450.1, 288 aa)
- AtpH, FoF1-type ATP synthase, delta subunit (COG0712; EC 7.1.2.2): FNU76_RS12195 (WP_144278452.1, 178 aa)
- AtpC, FoF1-type ATP synthase, epsilon subunit (COG0355; EC 7.1.2.2): FNU76_RS12175 (WP_144278448.1, 141 aa)
- AtpB, FoF1-type ATP synthase, membrane subunit a (COG0356; EC 7.1.2.2): FNU76_RS12210 (WP_144278455.1, 283 aa)
- AtpF, FoF1-type ATP synthase, membrane subunit b or b' (COG0711; EC 7.1.2.2): FNU76_RS12200 (WP_144278453.1, 156 aa)
- AtpE, FoF1-type ATP synthase, membrane subunit c/Archaeal/vacuolar-type H+-ATPase, subunit K (COG0636; EC 7.1.2.2): FNU76_RS12205 (WP_144278454.1, 90 aa)
Not found in this genome: AtpI (COG3312), AtpZ (COG5336), Atp1 (COG5756), AtpR (COG5757)

Pathway or system: FoF1-type ATP synthase.
